Lipoprotein biosynthesis (signal peptide cleavage) in Paracoccus methylarcula

Class: Protein modification. Proteins placed by automatic annotation (unreviewed entries).

Other members. Genes: lspA (A7A09_007070, A0A3R7Q3P0)
